Pathway: Phosphonate and phosphinate metabolism - Staphylococcus carnosus subsp. carnosus
KEGG pathway sca00440
Organism: Staphylococcus carnosus subsp. carnosus (Prokaryotes > Bacteria > Bacilli > Staphylococcus)
Derived from the reference map by orthology, which does not show that the pathway is active here.
Class: Metabolism > Metabolism of other amino acids

Natural products containing carbon-phosphorous bonds, so-called C-P compounds, are derivatives of phosphonate and phosphinate with substitution of alkyl group for hydrogen of phosphorus-hydrogen bonds. C-P compounds have been found in many organisms, but only protists and bacteria, mostly Actinobacteria, have biosynthetic capacity. A common reaction in the biosynthetic pathway is C-P bond forming reaction from phosphoenolpyruvate (PEP) to phosphonopyruvate (PnPy) catalyzed by PEP phosphomutase. 2-Aminoethylphosphonate (AEP) is the most abundant C-P compound in the natural world. AEP derivatives include phosphonoprotein, phosphonoglycan, and phosphonolipid. Other known C-P compounds are bioactive substances used in medicine (antibiotics) and agriculture (herbicide) such as fosfomycin, FR-33289, rhizocticin, and bialaphos.

Reactions:
  Phosphonoacetaldehyde => Acetaldehyde. Phosphonoacetaldehyde + H2O <=> Acetaldehyde + Orthophosphate (R00747, EC 3.11.1.1). Catalysed by phosphonoacetaldehyde hydrolase: SCA_0879.
  2-Aminoethylphosphonate => Phosphonoacetaldehyde. 2-Aminoethylphosphonate + Pyruvate <=> Phosphonoacetaldehyde + L-Alanine (R04152, EC 2.6.1.37). Catalysed by 2-aminoethylphosphonate-pyruvate transaminase: SCA_0878.
